Lipoprotein biosynthesis (diacylglyceryl transfer) in Candidatus Magnetobacterium bavaricum

Class: Protein modification. Proteins placed by automatic annotation (unreviewed entries).

Member: phosphatidylglycerol--prolipoprotein diacylglyceryl transferase (EC 2.5.1.145). Genes: lgt (MBAV_005982, A0A0F3GJ34), lgt (MBAV_002867, A0A0F3GSN9)
  L-cysteinyl-[prolipoprotein] + a 1,2-diacyl-sn-glycero-3-phospho-(1'-sn-glycerol) = an S-1,2-diacyl-sn-glyceryl-L-cysteinyl-[prolipoprotein] + sn-glycerol 1-phosphate + H(+) [RHEA:56712]
